Organism: Gallus gallus

Inferred computationally, by protein orthology, from the curated human pathway; names of forms and residue numbers follow that pathway's proteins.

Steps (the source gives no order):

1. C-ter TLR7 dimer binds HCQ
Inputs: C-ter TLR7 dimer [endosome membrane] + HCQ [cytosol]
Outputs: C-ter TLR7 dimer:HCQ [endosome membrane]
Where:
  C-ter TLR7 dimer = complex of 2 TLR7(?-1049)
  HCQ = hydroxychloroquine [Guide to Pharmacology:7198]
  C-ter TLR7 dimer:HCQ = complex of C-ter TLR7 dimer, HCQ
References, PMID: 24855048, 32295814, 32145363, 31283223, 20490286, 24342772

2. C-ter TLR7 dimer binds imiquimod
Inputs: C-ter TLR7 dimer [endosome membrane] + R837 [cytosol]
Outputs: C-ter TLR7 dimer:imiquimod [endosome membrane]
Where:
  R837 = imiquimod [Guide to Pharmacology:5003]
  C-ter TLR7 dimer:imiquimod = complex of C-ter TLR7 dimer, R837
References, PMID: 10411278, 19537370, 27387373, 29152046

Participating genes (sub-pathways included) (62): ATF1, ATF2, CASP8, CD14, CWF19L1, DUSP3, DUSP4, FOS, IKBKB, IKBKG, IRAK2, IRF3, IRF5, JUN, LOC100858386, LRRC14, LY96, MAP2K3, MAP2K4, MAP2K6, MAP3K7, MAP3K8, MAPK10, MAPK14, MAPK3, MAPK8, MAPK9, MAPKAPK2, MKP3, N4BP1, NFKB1, NFKB2, NFKBIA, NFKBIB, NKIRAS1, NKIRAS2, NLRC5, NLRX1, RCJMB04_15e18, RCJMB04_15n4, RCJMB04_38f16, RELA, RPS27A, RPS6KA1, RPS6KA2, RPS6KA3, RPS6KA5, SLC15A4, TAB1, TAB2, TAB3, TASL, TICAM1, TLR4, TLR7, TNIP2, TRAF2, TRAF6, UBA52, USP14, USP41, VRK3

These steps make up the pathway: Toll Like Receptor 7/8 (TLR7/8) Cascade
Reactome R-GGA-168181; GO: toll-like receptor signaling pathway (GO:0002224)

Part of: Toll-like Receptor Cascades
Sub-pathways:
- SLC15A4:TASL-dependent IRF5 activation
- MyD88 dependent cascade initiated on endosome

References, PMID: 11812998, 15665823, 14976262, 32433612, 23123977, 14976261, 12032557